# Protein biosynthesis > ribosome biogenesis > large ribosomal subunit (LSU) > LSU proteome > component RPL18

Organism: Tarenaya hassleriana
Source: MapMan bin assignment (PLAZA 5.0)

Genes assigned to this bin (8):
THA.LOC104802178, THA.LOC104802791, THA.LOC104805895, THA.LOC104817484, THA.LOC104818728, THA.LOC104821729, THA.LOC104827664, THA.LOC104827665

Identifier: 17.1.2.1.18
Parent bin: Protein biosynthesis > ribosome biogenesis > large ribosomal subunit (LSU) > LSU proteome
